MapMan bin: Multi-process regulation > circadian clock system > morning element regulation > activation factor (TCP20)
Species: Erigeron canadensis
Database: MapMan bin assignment (PLAZA 5.0)
Identifier: 27.1.5.2
Parent bin: Multi-process regulation > circadian clock system > morning element regulation

Genes assigned to this bin (2):
- ECA232G2119
- ECA238G1950
